Lipoic acid metabolism - Fervidobacterium ngatamarikiense
KEGG pathway fng00785
Organism: Fervidobacterium ngatamarikiense (Prokaryotes > Bacteria > Thermotogota > Fervidobacterium)
Derived from the reference map by orthology, which does not show that the pathway is active here.
Only part of this genome's gene assignments is listed here.
Class: Metabolism > Metabolism of cofactors and vitamins

## Reactions
- [Glycine cleavage system H]-N6-octanoyl-L-lysine <=> Dihydrolipoylprotein (R12691). Catalysed by lipoyl synthase: JM64_08600.
